Phospholipid metabolism in Scophthalmus maximus

Class: Lipid metabolism. Proteins placed by automatic annotation (unreviewed entries).

Member: phosphatidate phosphatase (EC 3.1.3.4); diacylglycerol diphosphate phosphatase (EC 3.6.1.75); 2-lysophosphatidate phosphatase (EC 3.1.3.106). Genes: SMAX5B_010283 (A0A2U9BTU3)
  a 1,2-diacyl-sn-glycero-3-phosphate + H2O = a 1,2-diacyl-sn-glycerol + phosphate [RHEA:27429]
  an N-acylsphing-4-enine 1-phosphate + H2O = an N-acylsphing-4-enine + phosphate [RHEA:33743]
  (9Z)-octadecenoyl-sn-glycero-3-phosphate + H2O = (9Z-octadecenoyl)-glycerol + phosphate [RHEA:50884]
  1,2-di-(9Z-octadecenoyl)-sn-glycero-3-phosphate + H2O = 1,2-di-(9Z-octadecenoyl)-sn-glycerol + phosphate [RHEA:43244]
  sphing-4-enine 1-phosphate + H2O = sphing-4-enine + phosphate [RHEA:27518]
  N-(9Z-octadecenoyl)-ethanolamine phosphate + H2O = N-(9Z-octadecenoyl) ethanolamine + phosphate [RHEA:62160]
  a monoacyl-sn-glycero-3-phosphate + H2O = a monoacylglycerol + phosphate [RHEA:46736]
  1,2-dihexadecanoyl-sn-glycero-3-phosphate + H2O = 1,2-dihexadecanoyl-sn-glycerol + phosphate [RHEA:43236]
  N-(octanoyl)-sphing-4-enine-1-phosphate + H2O = N-octanoylsphing-4-enine + phosphate [RHEA:62040]
  a 1,2-diacyl-sn-glycerol 3-diphosphate + H2O = a 1,2-diacyl-sn-glycero-3-phosphate + phosphate + H(+) [RHEA:27449]
  1-(9Z-octadecenoyl)-sn-glycero-3-phosphate + H2O = 1-(9Z-octadecenoyl)-sn-glycerol + phosphate [RHEA:39835]
  a 1-acyl-sn-glycero-3-phosphate + H2O = a 1-acyl-sn-glycerol + phosphate [RHEA:33155]
  1-hexadecanoyl-2-(9Z-octadecenoyl)-sn-glycero-3-phosphate + H2O = 1-hexadecanoyl-2-(9Z-octadecenoyl)-sn-glycerol + phosphate [RHEA:41255]
Member: phosphatidate phosphatase (EC 3.1.3.4); diacylglycerol diphosphate phosphatase (EC 3.6.1.75); 2-lysophosphatidate phosphatase (EC 3.1.3.106). Genes: SMAX5B_013871 (A0A2U9CFR5)
  a 1,2-diacyl-sn-glycero-3-phosphate + H2O = a 1,2-diacyl-sn-glycerol + phosphate [RHEA:27429]
  1,2-di-(9Z-octadecenoyl)-sn-glycero-3-phosphate + H2O = 1,2-di-(9Z-octadecenoyl)-sn-glycerol + phosphate [RHEA:43244]
  a monoacyl-sn-glycero-3-phosphate + H2O = a monoacylglycerol + phosphate [RHEA:46736]
  (9Z)-octadecenoyl-sn-glycero-3-phosphate + H2O = (9Z-octadecenoyl)-glycerol + phosphate [RHEA:50884]
  1,2-dihexadecanoyl-sn-glycero-3-phosphate + H2O = 1,2-dihexadecanoyl-sn-glycerol + phosphate [RHEA:43236]
  N-(9Z-octadecenoyl)-ethanolamine phosphate + H2O = N-(9Z-octadecenoyl) ethanolamine + phosphate [RHEA:62160]
  N-(octanoyl)-sphing-4-enine-1-phosphate + H2O = N-octanoylsphing-4-enine + phosphate [RHEA:62040]
  an N-acylsphing-4-enine 1-phosphate + H2O = an N-acylsphing-4-enine + phosphate [RHEA:33743]
  sphing-4-enine 1-phosphate + H2O = sphing-4-enine + phosphate [RHEA:27518]
  a 1,2-diacyl-sn-glycerol 3-diphosphate + H2O = a 1,2-diacyl-sn-glycero-3-phosphate + phosphate + H(+) [RHEA:27449]
  1-(9Z-octadecenoyl)-sn-glycero-3-phosphate + H2O = 1-(9Z-octadecenoyl)-sn-glycerol + phosphate [RHEA:39835]
  a 1-acyl-sn-glycero-3-phosphate + H2O = a 1-acyl-sn-glycerol + phosphate [RHEA:33155]
  1-hexadecanoyl-2-(9Z-octadecenoyl)-sn-glycero-3-phosphate + H2O = 1-hexadecanoyl-2-(9Z-octadecenoyl)-sn-glycerol + phosphate [RHEA:41255]
Other members. Genes: SMAX5B_012018 (A0A2U9AZ57), SMAX5B_019742 (A0A2U9AZV1), SMAX5B_013183 (A0A2U9BD53), SMAX5B_016334 (A0A2U9BLG1), SMAX5B_010368 (A0A2U9BT43), SMAX5B_008711 (A0A2U9CF24), SMAX5B_013871 (A0A2U9CL08)
